Solute transport > carrier-mediated transport > CPA superfamily > CPA-2 family
Punica granatum, MapMan bin assignment (PLAZA 5.0)

Identifier: 24.2.8.2
Parent bin: Solute transport > carrier-mediated transport > CPA superfamily
Child terms with annotated genes: Solute transport > carrier-mediated transport > CPA superfamily > CPA-2 family > proton:monovalent cation antiporter (CHX) (19); Solute transport > carrier-mediated transport > CPA superfamily > CPA-2 family > proton:potassium cation antiporter (KEA) (4)

Solute transport > carrier-mediated transport > CPA superfamily > CPA-2 family > proton:monovalent cation antiporter (CHX) (19):
PGR004G0090, PGR004G0760, PGR031G0675, PGR031G2203, PGR031G3434, PGR042G1744, PGR044G0064, PGR044G0455, PGR044G1565, PGR044G2500, PGR102G0013, PGR102G1246, PGR102G1503, PGR102G2092, PGR102G2448, PGR119G1981, PGR142G1542, PGR142G2840, PGR142G2995

Solute transport > carrier-mediated transport > CPA superfamily > CPA-2 family > proton:potassium cation antiporter (KEA) (4):
- PGR042G0308
- PGR042G3754
- PGR042G2660
- PGR142G0668
